# Biotin metabolism - Ferrimonas balearica
KEGG pathway fbl00780
Organism: Ferrimonas balearica (Prokaryotes > Bacteria > other Gammaproteobacteria > Ferrimonas)
Derived from the reference map by orthology, which does not show that the pathway is active here.
Class: Metabolism > Metabolism of cofactors and vitamins

[Biotin biosynthesis, pimeloyl-ACP/CoA => biotin (module M00123, complete in this genome)]
Step 1: Pimeloyl-[acyl-carrier protein] => 8-Amino-7-oxononanoate. Pimeloyl-[acyl-carrier protein] + L-Alanine <=> 8-Amino-7-oxononanoate + Acyl-carrier protein + CO2 (R10124, EC 2.3.1.47). Catalysed by 8-amino-7-oxononanoate synthase: Fbal_1375.
Step 2: New starting compound: Pimeloyl-CoA => 8-Amino-7-oxononanoate. Pimeloyl-CoA + L-Alanine <=> 8-Amino-7-oxononanoate + CoA + CO2 (R03210, EC 2.3.1.47). Catalysed by 8-amino-7-oxononanoate synthase: Fbal_1375.
Step 3: 8-Amino-7-oxononanoate => 7,8-Diaminononanoate. S-Adenosyl-L-methionine + 8-Amino-7-oxononanoate <=> S-Adenosyl-4-methylthio-2-oxobutanoate + 7,8-Diaminononanoate (R03231, EC 2.6.1.62). Catalysed by adenosylmethionine---8-amino-7-oxononanoate aminotransferase: Fbal_1373.
Step 4: 7,8-Diaminononanoate => Dethiobiotin. ATP + 7,8-Diaminononanoate + CO2 <=> ADP + Orthophosphate + Dethiobiotin (R03182, EC 6.3.3.3). Catalysed by dethiobiotin synthetase: Fbal_1377.
Step 5: Dethiobiotin => Biotin. Dethiobiotin + Sulfur donor + 2 S-Adenosyl-L-methionine + 2 e- + 2 H+ <=> Biotin + 2 L-Methionine + 2 5'-Deoxyadenosine (R01078, EC 2.8.1.6). Catalysed by biotin synthase: Fbal_2050, Fbal_1374.

[Pimeloyl-ACP biosynthesis, BioC-BioH pathway, malonyl-ACP => pimeloyl-ACP (module M00572, partly present)]
Step 1: Malonyl-[acyl-carrier protein] => Malonyl-[acp] methyl ester. S-Adenosyl-L-methionine + Malonyl-[acyl-carrier protein] <=> S-Adenosyl-L-homocysteine + Malonyl-[acp] methyl ester (R09543, EC 2.1.1.197). Catalysed by malonyl-CoA O-methyltransferase: Fbal_1376.
Step 2: Malonyl-[acp] methyl ester => 3-Ketoglutaryl-[acp] methyl ester. Malonyl-[acp] methyl ester + Malonyl-[acyl-carrier protein] <=> 3-Ketoglutaryl-[acp] methyl ester + CO2 + Acyl-carrier protein (R10115, EC 2.3.1.179, 2.3.1.41). Catalysed by 3-oxoacyl-[acyl-carrier-protein] synthase I: Fbal_2615; 3-oxoacyl-[acyl-carrier-protein] synthase II: Fbal_1399.
Step 3: 3-Ketoglutaryl-[acp] methyl ester => 3-Hydroxyglutaryl-[acp] methyl ester. 3-Ketoglutaryl-[acp] methyl ester + NADPH + H+ <=> 3-Hydroxyglutaryl-[acp] methyl ester + NADP+ (R10116, EC 1.1.1.100). Catalysed by 3-oxoacyl-[acyl-carrier protein] reductase: Fbal_1024, Fbal_1397.
Step 4: 3-Hydroxyglutaryl-[acp] methyl ester => Enoylglutaryl-[acp] methyl ester. 3-Hydroxyglutaryl-[acp] methyl ester <=> Enoylglutaryl-[acp] methyl ester + H2O (R10117, EC 4.2.1.59). Catalysed by 3-hydroxyacyl-[acyl-carrier-protein] dehydratase: Fbal_0963.
Step 5: Enoylglutaryl-[acp] methyl ester => Glutaryl-[acp] methyl ester. Reaction R10118. No gene is listed for this step.
Step 6: Glutaryl-[acp] methyl ester => 3-Ketopimeloyl-[acp] methyl ester. Glutaryl-[acp] methyl ester + Malonyl-[acyl-carrier protein] <=> 3-Ketopimeloyl-[acp] methyl ester + CO2 + Acyl-carrier protein (R10119, EC 2.3.1.179, 2.3.1.41). Catalysed by 3-oxoacyl-[acyl-carrier-protein] synthase I: Fbal_2615; 3-oxoacyl-[acyl-carrier-protein] synthase II: Fbal_1399.
Step 7: 3-Ketopimeloyl-[acp] methyl ester => 3-Hydroxypimeloyl-[acp] methyl ester. 3-Ketopimeloyl-[acp] methyl ester + NADPH + H+ <=> 3-Hydroxypimeloyl-[acp] methyl ester + NADP+ (R10120, EC 1.1.1.100). Catalysed by 3-oxoacyl-[acyl-carrier protein] reductase: Fbal_1024, Fbal_1397.
Step 8: 3-Hydroxypimeloyl-[acp] methyl ester => Enoylpimeloyl-[acp] methyl ester. 3-Hydroxypimeloyl-[acp] methyl ester <=> Enoylpimeloyl-[acp] methyl ester + H2O (R10121, EC 4.2.1.59). Catalysed by 3-hydroxyacyl-[acyl-carrier-protein] dehydratase: Fbal_0963.
Step 9: Enoylpimeloyl-[acp] methyl ester => Pimeloyl-[acyl-carrier protein] methyl ester. Reaction R10122. No gene is listed for this step.
Step 10: Pimeloyl-[acyl-carrier protein] methyl ester => Pimeloyl-[acyl-carrier protein]. Pimeloyl-[acyl-carrier protein] methyl ester + H2O <=> Pimeloyl-[acyl-carrier protein] + Methanol (R09725, EC 3.1.1.85). Catalysed by pimeloyl-[acyl-carrier protein] methyl ester esterase: Fbal_0200.

[Further reactions]
- 8-Amino-7-(carboxyamino)nonanoate => Dethiobiotin. 8-Amino-7-(carboxyamino)nonanoate + ATP <=> Dethiobiotin + ADP + Orthophosphate (R12934, EC 6.3.3.3). Catalysed by dethiobiotin synthetase: Fbal_1377.
- Biotin => Biotinyl-5'-AMP. ATP + Biotin <=> Diphosphate + Biotinyl-5'-AMP (R01074, EC 6.3.4.15). Catalysed by BirA family transcriptional regulator, biotin operon repressor / biotin---[acetyl-CoA-carboxylase] ligase: Fbal_0242.
- Biotinyl-5'-AMP => Holo-[carboxylase]. Biotinyl-5'-AMP + Apo-[carboxylase] <=> AMP + Holo-[carboxylase] (R05145, EC 6.3.4.15). Catalysed by BirA family transcriptional regulator, biotin operon repressor / biotin---[acetyl-CoA-carboxylase] ligase: Fbal_0242.

[Modules complete in this genome]
- Biotin biosynthesis, pimeloyl-ACP/CoA => biotin (M00123)
